Aromatic Compound degradation in Lysinibacillus sinduriensis BLB 1 JCM 15800
Subsystem of EMBL GEMs Lysinibacillus sinduriensis BLB 1 JCM 15800, a genome-scale metabolic model of Lysinibacillus sinduriensis BLB 1 JCM 15800. It holds 3 reactions and 2 genes.
The model file names no subsystems; reactions are grouped by the subsystem or pathway that their identifiers have in BiGG, VMH, KEGG or MetaCyc, so a group may be only a fragment of its pathway.

reaction | equation | compartment | EC | gene rule | PMID
BZALDH: Benzyl alcohol dehydrogenase | Nicotinamide adenine dinucleotide + Benzyl alcohol ⇌ H+ + Nicotinamide adenine dinucleotide - reduced + Benzaldehyde | cytosol | 1.1.1.90 | WP_036201212.1 | -
BZDH: Benzaldehyde dehydrogenase | H2O + Nicotinamide adenine dinucleotide + Benzaldehyde → 2 H+ + Nicotinamide adenine dinucleotide - reduced + Benzoate | cytosol | 1.2.1.29 | WP_084591273.1 | -
VNDH_2: VNDH 2 | H2O + Nicotinamide adenine dinucleotide + 4-Hydroxybenzaldehyde → 4-Hydroxybenzoate + 2 H+ + Nicotinamide adenine dinucleotide - reduced | cytosol | 1.2.1.64 | WP_084591273.1 | -

Genes: WP_036201212.1, WP_084591273.1